Pathway: Folate biosynthesis - Selenomonas ruminantium subsp. lactilytica
KEGG pathway sri00790
Organism: Selenomonas ruminantium subsp. lactilytica (Prokaryotes > Bacteria > other Bacillota > Selenomonas)
Genes are placed on KEGG's reference pathway by orthology. The organism may not use every step.
Class: Metabolism > Metabolism of cofactors and vitamins

[PreQ1 biosynthesis, GTP => 7-Aminomethyl-7-deazaguanine (module M00988, complete in this genome)]
(1) GTP => Formamidopyrimidine nucleoside triphosphate. GTP + H2O <=> Formamidopyrimidine nucleoside triphosphate (R00428, EC 3.5.4.16). Catalysed by GTP cyclohydrolase IA: folE (SELR_27280); GTP cyclohydrolase IB: SELR_17510.
(2) Formamidopyrimidine nucleoside triphosphate => 2,5-Diaminopyrimidine nucleoside triphosphate. Formamidopyrimidine nucleoside triphosphate + H2O <=> 2,5-Diaminopyrimidine nucleoside triphosphate + Formate (R05046, EC 3.5.4.16). Catalysed by GTP cyclohydrolase IA: folE; GTP cyclohydrolase IB: SELR_17510.
(3) 2,5-Diaminopyrimidine nucleoside triphosphate <=> 2,5-Diamino-6-(5'-triphosphoryl-3',4'-trihydroxy-2'-oxopentyl)-amino-4-oxopyrimidine (R05048, EC 3.5.4.16). Catalysed by GTP cyclohydrolase IA: folE; GTP cyclohydrolase IB: SELR_17510.
(4) 2,5-Diamino-6-(5'-triphosphoryl-3',4'-trihydroxy-2'-oxopentyl)-amino-4-oxopyrimidine => 7,8-Dihydroneopterin 3'-triphosphate. 7,8-Dihydroneopterin 3'-triphosphate + H2O <=> 2,5-Diamino-6-(5'-triphosphoryl-3',4'-trihydroxy-2'-oxopentyl)-amino-4-oxopyrimidine (R04639, EC 3.5.4.16). Catalysed by GTP cyclohydrolase IA: folE; GTP cyclohydrolase IB: SELR_17510.
(5) 7,8-Dihydroneopterin 3'-triphosphate => 6-Carboxy-5,6,7,8-tetrahydropterin. 7,8-Dihydroneopterin 3'-triphosphate + H2O <=> 6-Carboxy-5,6,7,8-tetrahydropterin + Acetaldehyde + Triphosphate (R09959, EC 4.1.2.50). Catalysed by 6-pyruvoyltetrahydropterin/6-carboxytetrahydropterin synthase: SELR_20810.
(6) 6-Carboxy-5,6,7,8-tetrahydropterin => 7-Carboxy-7-carbaguanine. 6-Carboxy-5,6,7,8-tetrahydropterin <=> 7-Carboxy-7-carbaguanine + Ammonia (R10002, EC 4.3.99.3). Catalysed by 7-carboxy-7-deazaguanine synthase: SELR_20800.
(7) 7-Carboxy-7-carbaguanine => 7-Cyano-7-carbaguanine. 2 ATP + Ammonia + 7-Carboxy-7-carbaguanine <=> 2 AMP + 2 Diphosphate + 7-Cyano-7-carbaguanine (R09978, EC 6.3.4.20). Catalysed by 7-cyano-7-deazaguanine synthase: queC (SELR_17520).
(8) 7-Cyano-7-carbaguanine => 7-Aminomethyl-7-carbaguanine. 7-Aminomethyl-7-carbaguanine + 2 NADP+ <=> 7-Cyano-7-carbaguanine + 2 NADPH + 2 H+ (R07605, EC 1.7.1.13). Catalysed by 7-cyano-7-deazaguanine reductase: queF (SELR_05200).

[Tetrahydrofolate biosynthesis, GTP => THF (module M00126, partly present)]
(1) GTP => Formamidopyrimidine nucleoside triphosphate. Reaction R00428 (folE, SELR_17510), as in step 1 of module M00988.
(2) Formamidopyrimidine nucleoside triphosphate => 2,5-Diaminopyrimidine nucleoside triphosphate. Reaction R05046 (folE, SELR_17510), as in step 2 of module M00988.
(3) 2,5-Diaminopyrimidine nucleoside triphosphate => 2,5-Diamino-6-(5'-triphosphoryl-3',4'-trihydroxy-2'-oxopentyl)-amino-4-oxopyrimidine. Reaction R05048 (folE, SELR_17510), as in step 3 of module M00988.
(4) 2,5-Diamino-6-(5'-triphosphoryl-3',4'-trihydroxy-2'-oxopentyl)-amino-4-oxopyrimidine => 7,8-Dihydroneopterin 3'-triphosphate. Reaction R04639 (folE, SELR_17510), as in step 4 of module M00988.
(5) 7,8-Dihydroneopterin 3'-triphosphate => Dihydroneopterin phosphate. Reaction R04638. No gene is listed for this step.
(6) Dihydroneopterin phosphate => 7,8-Dihydroneopterin. Reaction R04621. No gene is listed for this step.
(7) 7,8-Dihydroneopterin => 6-(Hydroxymethyl)-7,8-dihydropterin. 7,8-Dihydroneopterin <=> Glycolaldehyde + 6-(Hydroxymethyl)-7,8-dihydropterin (R03504, EC 4.1.2.25). Catalysed by 7,8-dihydroneopterin aldolase/epimerase/oxygenase: folB (SELR_22020), folB (SELR_27260).
(8) 6-(Hydroxymethyl)-7,8-dihydropterin => 6-Hydroxymethyl-7,8-dihydropterin diphosphate. ATP + 6-(Hydroxymethyl)-7,8-dihydropterin <=> AMP + 6-Hydroxymethyl-7,8-dihydropterin diphosphate (R03503, EC 2.7.6.3). Catalysed by 2-amino-4-hydroxy-6-hydroxymethyldihydropteridine diphosphokinase: folK_folA (SELR_27250).
(9) From the product of step 7: 6-(Hydroxymethyl)-7,8-dihydropterin => Dihydropteroate. 6-(Hydroxymethyl)-7,8-dihydropterin + 4-Aminobenzoate <=> Dihydropteroate + H2O (R03066, EC 2.5.1.15). Catalysed by dihydropteroate synthase: folP (SELR_27270).
(10) From the product of step 8: 6-Hydroxymethyl-7,8-dihydropterin diphosphate => Dihydropteroate. 6-Hydroxymethyl-7,8-dihydropterin diphosphate + 4-Aminobenzoate <=> Diphosphate + Dihydropteroate (R03067, EC 2.5.1.15). Catalysed by dihydropteroate synthase: folP.
(11) Dihydropteroate => Dihydrofolate. ATP + Dihydropteroate + L-Glutamate <=> ADP + Orthophosphate + Dihydrofolate (R02237, EC 6.3.2.12, 6.3.2.17). Catalysed by dihydrofolate synthase / folylpolyglutamate synthase: folC (SELR_10370).
(12) Dihydrofolate <=> Tetrahydrofolate. Reaction R00936 or R00939. No gene is listed for this step.

[Molybdenum cofactor biosynthesis, GTP => molybdenum cofactor (module M00880, partly present)]
(1) GTP => (8S)-3',8-Cyclo-7,8-dihydroguanosine 5'-triphosphate. GTP + S-Adenosyl-L-methionine + Reduced acceptor <=> (8S)-3',8-Cyclo-7,8-dihydroguanosine 5'-triphosphate + 5'-Deoxyadenosine + L-Methionine + Acceptor (R09394, EC 4.1.99.22). Catalysed by GTP 3',8-cyclase: moaA (SELR_04870).
(2) (8S)-3',8-Cyclo-7,8-dihydroguanosine 5'-triphosphate => Precursor Z. (8S)-3',8-Cyclo-7,8-dihydroguanosine 5'-triphosphate + H2O <=> Precursor Z + Diphosphate (R11372, EC 4.6.1.17). Catalysed by cyclic pyranopterin monophosphate synthase: moaC (SELR_24770).
(3) Precursor Z => Molybdopterin. Reaction R09395. No gene is listed for this step.
(4) Molybdopterin => Adenylated molybdopterin. ATP + Molybdopterin <=> Diphosphate + Adenylated molybdopterin (R09726, EC 2.7.7.75). Catalysed by molybdopterin adenylyltransferase: mog (SELR_04880).
(5) Adenylated molybdopterin => Molybdoenzyme molybdenum cofactor. Adenylated molybdopterin + Molybdate <=> Molybdoenzyme molybdenum cofactor + AMP + H2O (R09735, EC 2.10.1.1). Catalysed by molybdopterin molybdotransferase: moeA (SELR_04860).

[Further reactions]
* GTP => 2,5-Diamino-6-(5-phospho-D-ribosylamino)pyrimidin-4(3H)-one. GTP + 4 H2O <=> Formate + 2,5-Diamino-6-(5-phospho-D-ribosylamino)pyrimidin-4(3H)-one + 2 Orthophosphate (R00425, EC 3.5.4.25). Catalysed by 3,4-dihydroxy 2-butanone 4-phosphate synthase / GTP cyclohydrolase II: ribBA (SELR_09870).
* 7,8-Dihydroneopterin 3'-triphosphate => 6-Pyruvoyltetrahydropterin. 7,8-Dihydroneopterin 3'-triphosphate <=> 6-Pyruvoyltetrahydropterin + Triphosphate (R04286, EC 4.2.3.12). Catalysed by 6-pyruvoyltetrahydropterin/6-carboxytetrahydropterin synthase: SELR_20810.
* 7,8-Dihydroneopterin => 7,8-Dihydroxanthopterin. 7,8-Dihydroneopterin + Oxygen <=> 7,8-Dihydroxanthopterin + Formate + Glycolaldehyde (R11037, EC 1.13.11.81). Catalysed by 7,8-dihydroneopterin aldolase/epimerase/oxygenase: folB.
* 7,8-Dihydroneopterin <=> 7,8-Dihydromonapterin (R11073, EC 5.1.99.8). Catalysed by 7,8-dihydroneopterin aldolase/epimerase/oxygenase: folB.
* 4-(beta-D-Ribofuranosyl)aniline 5'-phosphate + 6-Hydroxymethyl-7,8-dihydropterin diphosphate => N-[(7,8-Dihydropterin-6-yl)methyl]-4-(beta-D-ribofuranosyl)aniline 5'-phosphate. 6-Hydroxymethyl-7,8-dihydropterin diphosphate + 4-(beta-D-Ribofuranosyl)aniline 5'-phosphate <=> N-[(7,8-Dihydropterin-6-yl)methyl]-4-(beta-D-ribofuranosyl)aniline 5'-phosphate + Diphosphate (R10339, EC 2.5.1.105). Catalysed by 7,8-dihydropterin-6-yl-methyl-4-(beta-D-ribofuranosyl)aminobenzene 5'-phosphate synthase: SELR_pSRC200680.
* Tetrahydrofolate <=> THF-L-glutamate. ATP + Tetrahydrofolate + L-Glutamate <=> ADP + Orthophosphate + THF-L-glutamate (R00942, EC 6.3.2.17). Catalysed by dihydrofolate synthase / folylpolyglutamate synthase: folC.
* Molybdoenzyme molybdenum cofactor => Guanylyl molybdenum cofactor. Molybdoenzyme molybdenum cofactor + GTP <=> Guanylyl molybdenum cofactor + Diphosphate (R11581, EC 2.7.7.77). Catalysed by molybdopterin-guanine dinucleotide biosynthesis protein: mobAB (SELR_02600).
* THF-polyglutamate <=> THF-polyglutamate. ATP + THF-polyglutamate(n) + L-Glutamate <=> ADP + Orthophosphate + THF-polyglutamate(n+1) (R04241, EC 6.3.2.17). Catalysed by dihydrofolate synthase / folylpolyglutamate synthase: folC.

[Modules complete in this genome]
* PreQ1 biosynthesis, GTP => 7-Aminomethyl-7-deazaguanine (M00988)
